Organism: Sorghum bicolor
Source: MapMan bin assignment (PLAZA 5.0)

Genes assigned to this bin (1):
- LOC8082288 (nuclear/nucleolar GTPase 2)

MapMan bin: Protein biosynthesis > ribosome biogenesis > large ribosomal subunit (LSU) > LSU processome > pre-60S ribosomal subunit nuclear assembly > regulatory GTPase (NUG2)
Identifier: 17.1.2.2.1.15
Parent bin: Protein biosynthesis > ribosome biogenesis > large ribosomal subunit (LSU) > LSU processome > pre-60S ribosomal subunit nuclear assembly
